Trehalose biosynthesis in Candidatus Kuenenia stuttgartensis

Class: Glycan biosynthesis. Proteins placed by automatic annotation (unreviewed entries).

Member: trehalose-phosphatase (EC 3.1.3.12). Genes: KSMBR1_3780 (A0A2C9CL00)
  alpha,alpha-trehalose 6-phosphate + H2O = alpha,alpha-trehalose + phosphate [RHEA:23420]
Other members. Genes: treZ (KSMBR1_1063, A0A2C9CCY5)
